RNF145
Organism: Homo sapiens

Predicted complexes listed under this subunit:
1. LILRB2, RNF145 [hu.MAP3]
2. LILRB2, LILRB4, RNF145 [hu.MAP3]